# Protein modification > targeting peptide maturation > endomembrane system > site-1 protease (S1P)

Organism: Zostera marina
Source: MapMan bin assignment (PLAZA 5.0)

Genes assigned to this bin (1):
- Zosma01g23110

Identifier: 18.11.1.2
Parent bin: Protein modification > targeting peptide maturation > endomembrane system
